Pyrimidine metabolism in unclassified Muribaculaceae (metagenomic species pangenome msp_0531)
Subsystem of Gut microbiome atlas model msp_0531, a genome-scale metabolic model of unclassified Muribaculaceae (metagenomic species pangenome msp_0531). It holds 44 reactions.
The model file names no subsystems; reactions are grouped by the subsystem or pathway that their identifiers have in BiGG, VMH, KEGG or MetaCyc, so a group may be only a fragment of its pathway.

1. rxn00107, EC 2.7.4.6
   ATP + 2'-Deoxy-5-hydroxymethylcytidine-5'-diphosphate <-> ADP + 2'-Deoxy-5-hydroxymethylcytidine-5'-triphosphate  (cytosol)

2. ATP:nucleoside-diphosphate phosphatransferase (rxn00117), EC 2.7.4.6
   ATP + UDP <-> ADP + UTP  (cytosol)

3. UTP:cytidine 5'-phosphotransferase (rxn00368), EC 2.7.1.48
   UTP + Cytidine -> UDP + CMP  (cytosol)

4. UTP:ammonia ligase(ADP-forming) (rxn00410), EC 6.3.4.2
   ATP + NH3 + UTP <-> ADP + Phosphate + CTP + 2 H+  (cytosol)

5. CTP pyrophosphohydrolase (rxn00367), EC 3.6.1.8
   H2O + CTP -> PPi + CMP  (cytosol)

6. ATP:nucleoside-diphosphate phosphatransferase (rxn00409), EC 2.7.4.6
   ATP + CDP <-> ADP + CTP  (cytosol)

7. UTP:ammonia ligase(ADP-forming) (rxn00412), EC 6.3.4.2
   H2O + ATP + L-Glutamine + UTP -> ADP + Phosphate + L-Glutamate + CTP + 2 H+  (cytosol)

8. Uridine triphosphate pyrophosphohydrolase (rxn00463), EC 3.6.1.8, 3.6.1.19
   H2O + UTP -> PPi + UMP  (cytosol)

9. ATP:nucleoside-phosphate phosphotransferase (rxn00119), EC 2.7.4.4, 2.7.4.14, 2.7.4.22, 2.7.4.-
   ATP + UMP <-> ADP + UDP  (cytosol)

10. Uridine 5'-monophosphate phosphohydrolase (rxn00708), EC 3.1.3.5, 3.1.3.5
   H2O + UMP -> Phosphate + H+ + Uridine  (cytosol)

11. ATP:uridine 5'-phosphotransferase (rxn00709), EC 2.7.1.48
   ATP + Uridine -> ADP + UMP  (cytosol)

12. Orotidine-5'-phosphate carboxy-lyase (rxn00710), EC 4.1.1.23
   H+ + Orotidylic acid <-> CO2 + UMP  (cytosol)

13. UTP:uridine 5'-phosphotransferase (rxn00712), EC 2.7.1.48
   UTP + Uridine -> UDP + UMP  (cytosol)

14. GTP:uridine 5'-phosphotransferase (rxn00713), EC 2.7.1.48
   GTP + Uridine -> GDP + UMP  (cytosol)

15. ITP:uridine 5'-phosphotransferase (rxn00715), EC 2.7.1.48
   ITP + Uridine -> IDP + UMP  (cytosol)

16. Uridine:orthophosphate ribosyltransferase (rxn01366), EC 2.4.2.2, 2.4.2.3
   Phosphate + H+ + Uridine <-> Uracil + Ribose 1-phosphate  (cytosol)

17. UMP:pyrophosphate phosphoribosyltransferase (rxn00711), EC 2.4.2.9
   Uracil + PRPP -> PPi + UMP  (cytosol)

18. deoxyuridine:orthophosphate 2-deoxy-D-ribosyltransferase (rxn01799), EC 2.4.2.1, 2.4.2.4, 2.4.2.23, 2.4.2.2
   Phosphate + H+ + Deoxyuridine <-> Uracil + deoxyribose-1-phosphate  (cytosol)

19. dGTP:uridine 5'-phosphotransferase (rxn01370), EC 2.7.1.48
   dGTP + Uridine -> UMP + dGDP  (cytosol)

20. dUTP:uridine 5'-phosphotransferase (rxn01679), EC 2.7.1.48
   Uridine + dUTP -> UMP + dUDP  (cytosol)

21. ATP:dTMP phosphotransferase (rxn01517), EC 2.7.4.4, 2.7.4.9
   ATP + dUMP <-> ADP + dUDP  (cytosol)

22. ATP:nucleoside-diphosphate phosphatransferase (rxn01678), EC 2.7.4.6
   ATP + dUDP <-> ADP + dUTP  (cytosol)

23. dUTP nucleotidohydrolase (rxn01519), EC 3.6.1.19, 3.6.1.23
   H2O + dUTP -> PPi + dUMP  (cytosol)

24. 5'-nucleotidase (dUMP) (rxn01521), EC 3.1.3.5, 3.1.3.5
   H2O + dUMP -> Phosphate + H+ + Deoxyuridine  (cytosol)

25. ATP:deoxyuridine 5'-phosphotransferase (rxn01518), EC 2.7.1.21
   ATP + Deoxyuridine -> ADP + dUMP  (cytosol)

26. dUTP:cytidine 5'-phosphotransferase (rxn01706), EC 2.7.1.48
   dUTP + Cytidine -> CMP + dUDP  (cytosol)

27. Ribonucleotide reductase: UTP (rxn05236), EC 1.17.4.2
   UTP + trdrd -> H2O + dUTP + trdox  (cytosol)

28. UDPglucose pyrophosphohydrolase (rxn00212), EC 3.6.1.8, 3.6.1.9, 3.6.1.45
   H2O + UDP-glucose -> Glucose-1-phosphate + UMP  (cytosol)

29. Cytidine-5'-monophosphate phosphohydrolase (rxn00363), EC 3.1.3.5, 3.1.3.5
   H2O + CMP -> Phosphate + H+ + Cytidine  (cytosol)

30. ATP:cytidine 5'-phosphotransferase (rxn00365), EC 2.7.1.48
   ATP + Cytidine -> ADP + CMP  (cytosol)

31. GTP:cytidine 5'-phosphotransferase (rxn00369), EC 2.7.1.48
   GTP + Cytidine -> GDP + CMP  (cytosol)

32. ITP:cytidine 5'-phosphotransferase (rxn00707), EC 2.7.1.48
   ITP + Cytidine -> CMP + IDP  (cytosol)

33. Cytidine aminohydrolase (rxn01368), EC 3.5.4.5
   H2O + H+ + Cytidine -> NH3 + Uridine  (cytosol)

34. dGTP:cytidine 5'-phosphotransferase (rxn01510), EC 2.7.1.48
   dGTP + Cytidine -> CMP + dGDP  (cytosol)

35. ATP:CMP phosphotransferase (rxn00364), EC 2.7.4.14
   ATP + CMP <-> ADP + CDP  (cytosol)

36. Carbon-dioxide:L-glutamine amido-ligase (ADP-forming, (rxn00414), EC 6.3.5.5
   H2O + 2 ATP + L-Glutamine + H2CO3 -> 2 ADP + Phosphate + L-Glutamate + H+ + Carbamoylphosphate  (cytosol)

37. Carbamoyl-phosphate:L-aspartate carbamoyltransferase (rxn01018), EC 2.1.3.2
   L-Aspartate + Carbamoylphosphate -> Phosphate + 2 H+ + N-Carbamoyl-L-aspartate  (cytosol)

38. (S)-Dihydroorotate amidohydrolase (rxn01465), EC 3.5.2.3
   H2O + S-Dihydroorotate <-> H+ + N-Carbamoyl-L-aspartate  (cytosol)

39. (S)-Dihydroorotate:(acceptor) oxidoreductase (rxn01361), EC 1.3.1.14, 1.3.99.11, 1.3.3.2
   NADH + H+ + Orotate -> NAD + S-Dihydroorotate  (cytosol)

40. Orotidine-5'-phosphate:pyrophosphate phosphoribosyltransferase (rxn01362), EC 2.4.2.10
   PRPP + Orotate -> PPi + Orotidylic acid  (cytosol)

41. ATP:dTMP phosphotransferase (rxn01513), EC 2.7.4.12, 2.7.4.9
   ATP + dTMP <-> ADP + dTDP  (cytosol)

42. Deoxycytidine aminohydrolase (rxn01800), EC 3.5.4.14, 3.5.4.5
   H2O + H+ + Deoxycytidine -> NH3 + Deoxyuridine  (cytosol)

43. TRDR (rxn05289), EC 1.6.4.5, 1.8.1.9
   NADP + trdrd -> NADPH + H+ + trdox  (cytosol)

44. 2'-Deoxyuridine 5'-diphosphate:oxidized-thioredoxin (rxn06075), EC 1.17.4.1
   UDP + trdrd -> H2O + dUDP + trdox  (cytosol)